Biosynthesis of various plant secondary metabolites - Pseudochrobactrum algeriensis
KEGG pathway pscq00999
Organism: Pseudochrobactrum algeriensis (Prokaryotes > Bacteria > Alphaproteobacteria > Pseudochrobactrum)
Derived from the reference map by orthology, which does not show that the pathway is active here.
Only part of this genome's gene assignments is listed here.
Class: Metabolism > Biosynthesis of other secondary metabolites

Reactions
* L-Methionine => S-Adenosyl-L-methionine. Orthophosphate + Diphosphate + S-Adenosyl-L-methionine <=> ATP + L-Methionine + H2O (R00177, EC 2.5.1.6). Catalysed by S-adenosylmethionine synthetase: metK (KHQ08_17670).
